Pathway: Bacterial invasion of epithelial cells - Penicillium digitatum
KEGG pathway pdp05100
Organism: Penicillium digitatum (Eukaryotes > Fungi > Ascomycetes > Eurotiomycetes)
Projected from a reference pathway through KEGG orthologs, so not all of it need apply to this organism.
Class: Human Diseases > Infectious disease: bacterial

Interactions and regulation (reference wiring, genes placed by orthology)
* PDIP_86770 [CDC42] activates PDIP_61790 [WASL].
* PDIP_61790 [WASL] activates PDIP_27720 [ACTR2] group (PDIP_27720 [ACTR2], PDIP_60290 [ACTR3], PDIP_74910 [ARPC5], PDIP_62010 [ARPC4], PDIP_47750 [ARPC3], PDIP_68280 [ARPC1A_B], PDIP_10460 [ARPC2]).

Genes
* PDIP_86770: Rho GTPase ModA, putative [K04393]
* PDIP_00590: hypothetical protein [K04392]
* PDIP_61790: Proline-rich protein LAS17 [K23612]
* PDIP_27720: Actin-like protein, putative [K17260]
* PDIP_60290: Arp2/3 complex subunit (Arp3), putative [K18584]
* PDIP_68280: Actin-related protein 2/3 complex subunit 1A, putative [K05757]
* PDIP_10460: hypothetical protein [K05758]
* PDIP_47750: hypothetical protein [K05756]
* PDIP_62010: ARP2/3 complex 20 kDa subunit (P20-ARC), putative [K05755]
* PDIP_74910: Actin-related protein 2/3 complex subunit 5 [K05754]
* PDIP_41870: hypothetical protein [K16938]
* PDIP_16190: Clathrin heavy chain [K04646]
* PDIP_80810: Mitotic spindle checkpoint protein (Mad2B), putative [K13728]
* PDIP_42090: ELMO/CED-12 family protein [K12366]
* PDIP_68740: Rho GTPase Rho1 [K04513]
